UDP-N-acetyl-alpha-D-glucosamine biosynthesis in Shimia marina

Class: Nucleotide-sugar biosynthesis. Proteins placed by automatic annotation (unreviewed entries).

Sub-pathway: UDP-N-acetyl-alpha-D-glucosamine from N-acetyl-alpha-D-glucosamine 1-phosphate
Step 1 of 1: UDP-N-acetylglucosamine diphosphorylase (EC 2.7.7.23); glucosamine-1-phosphate N-acetyltransferase (EC 2.3.1.157). Genes: glmU_2 (SHM7688_02222, A0A0P1FBI0)
  N-acetyl-alpha-D-glucosamine 1-phosphate + UTP + H(+) = UDP-N-acetyl-alpha-D-glucosamine + diphosphate [RHEA:13509]
  alpha-D-glucosamine 1-phosphate + acetyl-CoA = N-acetyl-alpha-D-glucosamine 1-phosphate + CoA + H(+) [RHEA:13725]
